Inorganic Ion Transport and Metabolism in Amycolatopsis marina CGMCC 4 3568
Subsystem of EMBL GEMs Amycolatopsis marina CGMCC 4 3568, a genome-scale metabolic model of Amycolatopsis marina CGMCC 4 3568. It holds 36 reactions and 23 genes.
The model file names no subsystems; reactions are grouped by the subsystem or pathway that their identifiers have in BiGG, VMH, KEGG or MetaCyc, so a group may be only a fragment of its pathway.

1. Arsenate reductase, EC 1.20.4.1
   Arsenate + 2 Reduced glutathione => Arsenite + Oxidized glutathione + H2O  (cytosol)
   Genes: WP_091669943.1

2. Calcium (Ca+2) transport out via proton antiport (periplasm)
   Calcium [cytosol] + H+ [periplasm] => H+ [cytosol] + Calcium [periplasm]
   Genes: WP_091671087.1

3. Calcium / sodium antiporter (1:1)
   Calcium [cytosol] + Sodium [periplasm] <=> Sodium [cytosol] + Calcium [periplasm]

4. Cuprous Oxidase (Cu+1), EC 1.16.3
   4 Cu+ + 4 H+ + O2 => 4 Cu2+ + 2 H2O  (periplasm)
   Genes: WP_091669610.1 or WP_091676933.1

5. Copper transport in via permease (no H+)
   Cu2+ [periplasm] => Cu2+ [cytosol]

6. Copper (Cu+2) ABC transporter (periplasm), EC 3.6.3.4
   ATP [cytosol] + Cu2+ [cytosol] + H2O [cytosol] => ADP [cytosol] + H+ [cytosol] + Phosphate [cytosol] + Cu2+ [periplasm]
   Genes: WP_091676998.1 or WP_091677070.1

7. Glycosyl transferase
   Enterochelin + UDPglucose => H+ + UDP + Enterobactin monoglycosylated  (cytosol)
   Genes: WP_091674994.1

8. Glycosyl transferase
   UDPglucose + Enterobactin monoglycosylated => H+ + UDP + Salmochelin-S4  (cytosol)
   Genes: WP_091674994.1

9. FMNH2-dependent monooxygenase (methanesulfonate), EC 1.14.14.5
   Reduced FMN + Methanesulfonate + O2 => Formaldehyde + FMN + H+ + H2O + Sulfite  (cytosol)
   Genes: WP_091674839.1 or WP_091674928.1

10. Enterochelin transport (secretion periplasm)
   Enterochelin [periplasm] + H+ [periplasm] => H+ [cytosol] + Enterochelin [extracellular space]

11. Ferroxidase, EC 1.16.3.1
   4 Fe2+ + 4 H+ + O2 => 4 Fe3+ + 2 H2O  (periplasm)
   Genes: WP_091669610.1 or WP_091676933.1

12. Mercury (Hg+2) ABC transporter (periplasm)
   ATP [cytosol] + H2O [cytosol] + Hg2+ [cytosol] => ADP [cytosol] + H+ [cytosol] + Phosphate [cytosol] + Hg2+ [periplasm]
   Genes: WP_091677070.1

13. Magnesium (Mg+2) transport in/out via proton antiport (periplasm)
   2 H+ [cytosol] + Magnesium [periplasm] <=> Magnesium [cytosol] + 2 H+ [periplasm]

14. Magnesium (+2) transport in via diffusion
   Magnesium [periplasm] => Magnesium [cytosol]
   Genes: WP_091679418.1

15. Magnesium (Mg+2) ABC transporter (ubtake, periplasm), EC 3.6.3.2
   ATP [cytosol] + H2O [cytosol] + Magnesium [periplasm] => ADP [cytosol] + H+ [cytosol] + Magnesium [cytosol] + Phosphate [cytosol]
   Genes: WP_091674410.1 or WP_091679442.1

16. Manganese (Mn+2) transport out via proton antiport (periplasm)
   Mn2+ [cytosol] + H+ [periplasm] => H+ [cytosol] + Mn2+ [periplasm]
   Genes: WP_091670304.1

17. Sodium proton antiporter (H:NA is 2) (periplasm)
   Sodium [cytosol] + 2 H+ [periplasm] => 2 H+ [cytosol] + Sodium [periplasm]
   Genes: WP_091678336.1

18. Sodium transport out via proton antiport (cytoplasm to periplasm)
   Sodium [cytosol] + H+ [periplasm] => H+ [cytosol] + Sodium [periplasm]
   Genes: WP_091677434.1 or WP_091677579.1

19. Ammonia reversible transport (periplasm)
   Ammonium [periplasm] <=> Ammonium [cytosol]
   Genes: none (spontaneous)

20. O2 transport via diffusion (periplasm)
   O2 [periplasm] <=> O2 [cytosol]
   Genes: none (spontaneous)

21. Phosphate transport via ABC system (uptake, periplasm), EC 3.6.3.27
   ATP [cytosol] + H2O [cytosol] + Phosphate [periplasm] => ADP [cytosol] + H+ [cytosol] + 2 Phosphate [cytosol]
   Genes: WP_091668038.1 and WP_091668041.1 and WP_091668044.1 and WP_091679546.1

22. Salmochelin S4 transport secretion periplasm
   H+ [periplasm] + Salmochelin-S4 [periplasm] => H+ [cytosol] + Salmochelin-S4 [extracellular space]

23. Zinc (Zn+2) ABC transporter, efflux (periplasm), EC 3.6.3.5
   ATP [cytosol] + H2O [cytosol] + Zinc [cytosol] => ADP [cytosol] + H+ [cytosol] + Phosphate [cytosol] + Zinc [periplasm]
   Genes: WP_091676995.1 or WP_091677070.1

24. Zinc (Zn+2) transport out via proton antiport (periplasm)
   Zinc [cytosol] + H+ [periplasm] => H+ [cytosol] + Zinc [periplasm]
   Genes: WP_091670304.1

25. Cadmium (Cd+2) ABC transporter (periplasm), EC 3.6.3.46
   ATP [cytosol] + Cadmium [cytosol] + H2O [cytosol] => ADP [cytosol] + H+ [cytosol] + Phosphate [cytosol] + Cadmium [periplasm]
   Genes: WP_091677070.1

26. Cadmium (+2) transport in via permease (no H+)
   Cadmium [periplasm] => Cadmium [cytosol]

27. Cadmium (Cd+2) transport out via proton antiport (periplasm)
   Cadmium [cytosol] + H+ [periplasm] => H+ [cytosol] + Cadmium [periplasm]
   Genes: WP_091670304.1

28. Cobalt (Co+2) ABC transporter (periplasm)
   ATP [cytosol] + Co2+ [cytosol] + H2O [cytosol] => ADP [cytosol] + H+ [cytosol] + Phosphate [cytosol] + Co2+ [periplasm]
   Genes: WP_091677070.1

29. Cobalt transport in via permease (no H+)
   Co2+ [periplasm] => Co2+ [cytosol]
   Genes: WP_091679418.1

30. Cobalt (Co+2) transport out via proton antiport (periplasm)
   Co2+ [cytosol] + H+ [periplasm] => H+ [cytosol] + Co2+ [periplasm]
   Genes: WP_091670304.1

31. Potassium transport in via proton symport (periplasm)
   H+ [periplasm] + Potassium [periplasm] => H+ [cytosol] + Potassium [cytosol]
   Genes: WP_091674753.1 or WP_091675398.1

32. Potassium transport out via proton antiport (periplasm)
   Potassium [cytosol] + H+ [periplasm] => H+ [cytosol] + Potassium [periplasm]
   Genes: WP_091675398.1 or WP_091677434.1 or WP_091677579.1

33. Nickle (Ni+2) ABC transporter (periplasm), EC 3.6.3.24
   ATP [cytosol] + H2O [cytosol] + Nickel [cytosol] => ADP [cytosol] + H+ [cytosol] + Phosphate [cytosol] + Nickel [periplasm]
   Genes: WP_091677070.1

34. Nickel (+2) transport in via permease (no H+)
   Nickel [periplasm] => Nickel [cytosol]
   Genes: WP_091679418.1

35. Nickle (Ni+2) transport out via proton antiport (periplasm)
   Nickel [cytosol] + H+ [periplasm] => H+ [cytosol] + Nickel [periplasm]
   Genes: WP_091670304.1

36. Nickel transport via ABC system (uptake, periplasm), EC 3.6.3.24
   ATP [cytosol] + H2O [cytosol] + Nickel [periplasm] => ADP [cytosol] + H+ [cytosol] + Nickel [cytosol] + Phosphate [cytosol]
   Genes: WP_091679442.1

Genes: WP_091669943.1, WP_091671087.1, WP_091677070.1, WP_091670304.1, WP_091679418.1, WP_091669610.1, WP_091676933.1, WP_091676998.1, WP_091674994.1, WP_091674839.1, WP_091674928.1, WP_091674753.1, WP_091675398.1, WP_091677434.1, WP_091677579.1, WP_091674410.1, WP_091679442.1, WP_091678336.1, WP_091668038.1, WP_091668041.1, WP_091668044.1, WP_091679546.1, WP_091676995.1